Inositol phosphate metabolism - Ptychodera flava
KEGG pathway pfll00562
Organism: Ptychodera flava (Eukaryotes > Animals > other Deuterostomes > Hemichordates)
Derived from the reference map by orthology, which does not show that the pathway is active here.
Class: Metabolism > Carbohydrate metabolism

Inositol phosphate metabolism, PI=> PIP2 => Ins(1,4,5)P3 => Ins(1,3,4,5)P4 (module M00130, complete in this genome):
(1) 1-Phosphatidyl-D-myo-inositol => 1-Phosphatidyl-1D-myo-inositol 4-phosphate. ATP + 1-Phosphatidyl-D-myo-inositol <=> ADP + 1-Phosphatidyl-1D-myo-inositol 4-phosphate (R03361, EC 2.7.1.67). Catalysed by phosphatidylinositol 4-kinase A: 139145317; phosphatidylinositol 4-kinase type 2: 139120244; phosphatidylinositol 4-kinase B: 139115954.
(2) 1-Phosphatidyl-1D-myo-inositol 4-phosphate => 1-Phosphatidyl-D-myo-inositol 4,5-bisphosphate. ATP + 1-Phosphatidyl-1D-myo-inositol 4-phosphate <=> ADP + 1-Phosphatidyl-D-myo-inositol 4,5-bisphosphate (R03469, EC 2.7.1.68). Catalysed by 1-phosphatidylinositol-4-phosphate 5-kinase: 139117503; phosphatidylinositol-4-phosphate 5-kinase-like protein 1: 139114680.
(3) 1-Phosphatidyl-D-myo-inositol 4,5-bisphosphate => D-myo-Inositol 1,4,5-trisphosphate. 1-Phosphatidyl-D-myo-inositol 4,5-bisphosphate + H2O <=> D-myo-Inositol 1,4,5-trisphosphate + 1,2-Diacyl-sn-glycerol (R03435, EC 3.1.4.11). Catalysed by phosphatidylinositol phospholipase C, gamma-1: 139147166; phosphatidylinositol phospholipase C, delta: 139144133, 139144134; phosphatidylinositol phospholipase C, beta: 139149802, 139149803; phosphatidylinositol phospholipase C, epsilon: 139120866; phosphatidylinositol phospholipase C, eta: 139136294.
(4) D-myo-Inositol 1,4,5-trisphosphate => 1D-myo-Inositol 1,3,4,5-tetrakisphosphate. ATP + D-myo-Inositol 1,4,5-trisphosphate <=> ADP + 1D-myo-Inositol 1,3,4,5-tetrakisphosphate (R03433, EC 2.7.1.127). Catalysed by 1D-myo-inositol-triphosphate 3-kinase: 139150146.

Inositol phosphate metabolism, Ins(1,3,4,5)P4 => Ins(1,3,4)P3 => myo-inositol (module M00131, complete in this genome):
(1) 1D-myo-Inositol 1,3,4,5-tetrakisphosphate => 1D-myo-Inositol 1,3,4-trisphosphate. 1D-myo-Inositol 1,3,4,5-tetrakisphosphate + H2O <=> 1D-myo-Inositol 1,3,4-trisphosphate + Orthophosphate (R03430, EC 3.1.3.56). Catalysed by inositol polyphosphate 5-phosphatase INPP5A: 139120558; inositol polyphosphate 5-phosphatase INPP5J/K: 139145010.
(2) 1D-myo-Inositol 1,3,4-trisphosphate => D-myo-Inositol 3,4-bisphosphate. 1D-myo-Inositol 1,3,4-trisphosphate + H2O <=> D-myo-Inositol 3,4-bisphosphate + Orthophosphate (R03427, EC 3.1.3.57). Catalysed by inositol polyphosphate 1-phosphatase: 139140434.
(3) D-myo-Inositol 3,4-bisphosphate => 1D-myo-Inositol 3-phosphate. D-myo-Inositol 3,4-bisphosphate + H2O <=> 1D-myo-Inositol 3-phosphate + Orthophosphate (R04372, EC 3.1.3.66). Catalysed by inositol polyphosphate-4-phosphatase: 139131907.
(4) 1D-myo-Inositol 3-phosphate => myo-Inositol. 1D-myo-Inositol 3-phosphate + H2O <=> myo-Inositol + Orthophosphate (R01187, EC 3.1.3.25). Catalysed by myo-inositol-1(or 4)-monophosphatase: 139146971, 139147306.

Inositol phosphate metabolism, Ins(1,3,4)P3 => phytate (module M00132, complete in this genome):
(1) 1D-myo-Inositol 1,3,4-trisphosphate => 1D-myo-Inositol 1,3,4,6-tetrakisphosphate. ATP + 1D-myo-Inositol 1,3,4-trisphosphate <=> ADP + 1D-myo-Inositol 1,3,4,6-tetrakisphosphate (R03429, EC 2.7.1.159). Catalysed by inositol-1,3,4-trisphosphate 5/6-kinase / inositol-tetrakisphosphate 1-kinase: 139150015.
(2) 1D-myo-Inositol 1,3,4,6-tetrakisphosphate => 1D-myo-Inositol 1,3,4,5,6-pentakisphosphate. ATP + 1D-myo-Inositol 1,3,4,6-tetrakisphosphate <=> ADP + 1D-myo-Inositol 1,3,4,5,6-pentakisphosphate (R03478, EC 2.7.1.140). Catalysed by inositol-polyphosphate multikinase: 139122722, 139122728.
(3) 1D-myo-Inositol 1,3,4,5,6-pentakisphosphate => Phytic acid. Phytic acid + ADP <=> 1D-myo-Inositol 1,3,4,5,6-pentakisphosphate + ATP (R05202, EC 2.7.1.158). Catalysed by inositol-pentakisphosphate 2-kinase: 139135764.

Further reactions:
* 1-Phosphatidyl-D-myo-inositol => Inositol 1-phosphate. 1-Phosphatidyl-D-myo-inositol + H2O <=> Inositol 1-phosphate + 1,2-Diacyl-sn-glycerol (R03332, EC 3.1.4.11, 4.6.1.13). Catalysed by phosphatidylinositol phospholipase C, gamma-1: 139147166; 1-phosphatidylinositol phosphodiesterase: 139126196, 139132123, 139132125, 139132126, 139132127, 139132128, 139132131, 139132132, 139132133, 139132134, 139132135, 139132136, 139132137; phosphatidylinositol phospholipase C, delta: 139144133, 139144134; phosphatidylinositol phospholipase C, beta: 139149802, 139149803; phosphatidylinositol phospholipase C, epsilon: 139120866; phosphatidylinositol phospholipase C, eta: 139136294.
* Inositol 1-phosphate => myo-Inositol. Inositol 1-phosphate + H2O <=> myo-Inositol + Orthophosphate (R01185, EC 3.1.3.25). Catalysed by myo-inositol-1(or 4)-monophosphatase: 139146971, 139147306.
* myo-Inositol <=> 2,4,6/3,5-Pentahydroxycyclohexanone. myo-Inositol + NAD+ <=> 2,4,6/3,5-Pentahydroxycyclohexanone + NADH + H+ (R01183, EC 1.1.1.18). Catalysed by myo-inositol 2-dehydrogenase / D-chiro-inositol 1-dehydrogenase: 139137556, 139137557, 139137558.
* 3-Oxopropanoate => Acetyl-CoA. 3-Oxopropanoate + CoA + NAD+ <=> Acetyl-CoA + CO2 + NADH + H+ (R00705, EC 1.2.1.18, 1.2.1.27). Catalysed by malonate-semialdehyde dehydrogenase (acetylating) / methylmalonate-semialdehyde dehydrogenase: 139117174, 139144557.
* 3-Oxopropanoate => Acetyl-CoA. 3-Oxopropanoate + CoA + NADP+ <=> Acetyl-CoA + CO2 + NADPH + H+ (R00706, EC 1.2.1.18). Catalysed by malonate-semialdehyde dehydrogenase (acetylating) / methylmalonate-semialdehyde dehydrogenase: 139117174, 139144557.
* Glycerone phosphate => D-Glyceraldehyde 3-phosphate. D-Glyceraldehyde 3-phosphate <=> Glycerone phosphate (R01015, EC 5.3.1.1). Catalysed by triosephosphate isomerase (TIM): 139137608.
* myo-Inositol => D-Glucuronate. myo-Inositol + Oxygen <=> D-Glucuronate + H2O (R01184, EC 1.13.99.1). Catalysed by inositol oxygenase: 139145492.
* myo-Inositol => 1-Phosphatidyl-D-myo-inositol. CDP-diacylglycerol + myo-Inositol <=> CMP + 1-Phosphatidyl-D-myo-inositol (R01802, EC 2.7.8.11). Catalysed by CDP-diacylglycerol--inositol 3-phosphatidyltransferase: 139145676, 139146343.
* 1-Phosphatidyl-D-myo-inositol => 1-Phosphatidyl-1D-myo-inositol 3-phosphate. ATP + 1-Phosphatidyl-D-myo-inositol <=> ADP + 1-Phosphatidyl-1D-myo-inositol 3-phosphate (R03362, EC 2.7.1.137, 2.7.1.154). Catalysed by phosphatidylinositol 3-kinase: 139121631; phosphatidylinositol-4-phosphate 3-kinase: 139137843, 139137876.
* 1-Phosphatidyl-1D-myo-inositol 3-phosphate => 1-Phosphatidyl-D-myo-inositol. 1-Phosphatidyl-1D-myo-inositol 3-phosphate + H2O <=> 1-Phosphatidyl-D-myo-inositol + Orthophosphate (R03363, EC 3.1.3.67). Catalysed by phosphatidylinositol-3,4,5-trisphosphate 3-phosphatase and dual-specificity protein phosphatase PTEN: 139123202.
* Phosphatidylinositol-3,4,5-trisphosphate => 1-Phosphatidyl-D-myo-inositol 4,5-bisphosphate. Phosphatidylinositol-3,4,5-trisphosphate + H2O <=> 1-Phosphatidyl-D-myo-inositol 4,5-bisphosphate + Orthophosphate (R04513, EC 3.1.3.67). Catalysed by phosphatidylinositol-3,4,5-trisphosphate 3-phosphatase and dual-specificity protein phosphatase PTEN: 139123202.
* 1-Phosphatidyl-D-myo-inositol 4,5-bisphosphate => 1-Phosphatidyl-1D-myo-inositol 4-phosphate. 1-Phosphatidyl-D-myo-inositol 4,5-bisphosphate + H2O <=> 1-Phosphatidyl-1D-myo-inositol 4-phosphate + Orthophosphate (R04404, EC 3.1.3.36). Catalysed by inositol polyphosphate 5-phosphatase INPP5B/F: 139142101; inositol polyphosphate 5-phosphatase INPP5E: 139152772; synaptojanin: 139140346.
* 1-Phosphatidyl-1D-myo-inositol 4-phosphate => 1-Phosphatidyl-1D-myo-inositol 3,4-bisphosphate. ATP + 1-Phosphatidyl-1D-myo-inositol 4-phosphate <=> ADP + 1-Phosphatidyl-1D-myo-inositol 3,4-bisphosphate (R05795, EC 2.7.1.154). Catalysed by phosphatidylinositol-4-phosphate 3-kinase: 139137843, 139137876.
* 1-Phosphatidyl-1D-myo-inositol 3,4-bisphosphate => 1-Phosphatidyl-1D-myo-inositol 3-phosphate. 1-Phosphatidyl-1D-myo-inositol 3,4-bisphosphate + H2O <=> 1-Phosphatidyl-1D-myo-inositol 3-phosphate + Orthophosphate (R07299, EC 3.1.3.66). Catalysed by inositol polyphosphate-4-phosphatase: 139131907.
* 1-Phosphatidyl-1D-myo-inositol 3-phosphate => 1-Phosphatidyl-1D-myo-inositol 3,5-bisphosphate. ATP + 1-Phosphatidyl-1D-myo-inositol 3-phosphate <=> ADP + 1-Phosphatidyl-1D-myo-inositol 3,5-bisphosphate (R05802, EC 2.7.1.150). Catalysed by 1-phosphatidylinositol-3-phosphate 5-kinase: 139143531, 139144362.
* 1-Phosphatidyl-1D-myo-inositol 3,5-bisphosphate => 1-Phosphatidyl-1D-myo-inositol 5-phosphate. 1-Phosphatidyl-1D-myo-inositol 3,5-bisphosphate + H2O <=> 1-Phosphatidyl-1D-myo-inositol 5-phosphate + Orthophosphate (R10928, EC 3.1.3.95). Catalysed by myotubularin-related protein 1/2: 139130668; myotubularin-related protein 6/7/8: 139131739; myotubularin-related protein 14: 139134557.
* 1-Phosphatidyl-1D-myo-inositol 5-phosphate => 1-Phosphatidyl-D-myo-inositol 4,5-bisphosphate. ATP + 1-Phosphatidyl-1D-myo-inositol 5-phosphate <=> ADP + 1-Phosphatidyl-D-myo-inositol 4,5-bisphosphate (R05803, EC 2.7.1.149). Catalysed by 1-phosphatidylinositol-5-phosphate 4-kinase: 139140108.
* 1-Phosphatidyl-D-myo-inositol 4,5-bisphosphate => Phosphatidylinositol-3,4,5-trisphosphate. ATP + 1-Phosphatidyl-D-myo-inositol 4,5-bisphosphate <=> ADP + Phosphatidylinositol-3,4,5-trisphosphate (R04545, EC 2.7.1.153). Catalysed by phosphatidylinositol-4,5-bisphosphate 3-kinase catalytic subunit alpha/beta/delta: 139136552, 139136614.
* Phosphatidylinositol-3,4,5-trisphosphate => 1-Phosphatidyl-1D-myo-inositol 3,4-bisphosphate. Phosphatidylinositol-3,4,5-trisphosphate + H2O <=> 1-Phosphatidyl-1D-myo-inositol 3,4-bisphosphate + Orthophosphate (R09827, EC 3.1.3.36, 3.1.3.86). Catalysed by inositol polyphosphate 5-phosphatase INPP5B/F: 139142101; phosphatidylinositol-3,4,5-trisphosphate 5-phosphatase 2: 139118568; inositol polyphosphate 5-phosphatase INPP5E: 139152772; synaptojanin: 139140346.
* 1-Phosphatidyl-1D-myo-inositol 3,5-bisphosphate => 1-Phosphatidyl-1D-myo-inositol 3-phosphate. 1-Phosphatidyl-1D-myo-inositol 3,5-bisphosphate + H2O <=> 1-Phosphatidyl-1D-myo-inositol 3-phosphate + Orthophosphate (R12124, EC 3.1.3.-). Catalysed by phosphatidylinositol 3,5-bisphosphate 5-phosphatase: 139141988.
* 1-Phosphatidyl-1D-myo-inositol 4-phosphate => 1-Phosphatidyl-D-myo-inositol. 1-Phosphatidyl-1D-myo-inositol 4-phosphate + H2O <=> 1-Phosphatidyl-D-myo-inositol + Orthophosphate (R11680, EC 3.1.3.-). Catalysed by phosphatidylinositol 4-phosphatase: 139148396; phosphatidylinositol 4-phosphatase: 139119860.
* D-myo-Inositol 1,4,5-trisphosphate => 1D-myo-Inositol 1,4-bisphosphate. D-myo-Inositol 1,4,5-trisphosphate + H2O <=> 1D-myo-Inositol 1,4-bisphosphate + Orthophosphate (R03394, EC 3.1.3.56). Catalysed by inositol polyphosphate 5-phosphatase INPP5A: 139120558; inositol polyphosphate 5-phosphatase INPP5J/K: 139145010.
* 1D-myo-Inositol 1,4-bisphosphate => myo-Inositol 4-phosphate. 1D-myo-Inositol 1,4-bisphosphate + H2O <=> myo-Inositol 4-phosphate + Orthophosphate (R03393, EC 3.1.3.57). Catalysed by inositol polyphosphate 1-phosphatase: 139140434.
* myo-Inositol 4-phosphate => myo-Inositol. myo-Inositol 4-phosphate + H2O <=> myo-Inositol + Orthophosphate (R01186, EC 3.1.3.25). Catalysed by myo-inositol-1(or 4)-monophosphatase: 139146971, 139147306.
* D-myo-Inositol 1,4,5-trisphosphate => 1D-myo-Inositol 1,4,5,6-tetrakisphosphate. ATP + D-myo-Inositol 1,4,5-trisphosphate <=> ADP + 1D-myo-Inositol 1,4,5,6-tetrakisphosphate (R05800, EC 2.7.1.151). Catalysed by inositol-polyphosphate multikinase: 139122722, 139122728.
* 1D-myo-Inositol 1,4,5,6-tetrakisphosphate => 1D-myo-Inositol 1,3,4,5,6-pentakisphosphate. ATP + 1D-myo-Inositol 1,4,5,6-tetrakisphosphate <=> ADP + 1D-myo-Inositol 1,3,4,5,6-pentakisphosphate (R05801, EC 2.7.1.151). Catalysed by inositol-polyphosphate multikinase: 139122722, 139122728.
* 1D-myo-Inositol 1,3,4,5-tetrakisphosphate => D-myo-Inositol 1,4,5-trisphosphate. 1D-myo-Inositol 1,3,4,5-tetrakisphosphate + H2O <=> D-myo-Inositol 1,4,5-trisphosphate + Orthophosphate (R03434, EC 3.1.3.62). Catalysed by multiple inositol-polyphosphate phosphatase / 2,3-bisphosphoglycerate 3-phosphatase: 139122981, 139122998.
* 1D-myo-Inositol 1,3,4-trisphosphate => 1D-myo-Inositol 1,3,4,5-tetrakisphosphate. ATP + 1D-myo-Inositol 1,3,4-trisphosphate <=> ADP + 1D-myo-Inositol 1,3,4,5-tetrakisphosphate (R03428, EC 2.7.1.159). Catalysed by inositol-1,3,4-trisphosphate 5/6-kinase / inositol-tetrakisphosphate 1-kinase: 139150015.
* Phytic acid => 1-Diphosinositol pentakisphosphate. ATP + Phytic acid <=> ADP + 1-Diphosinositol pentakisphosphate (R05799, EC 2.7.4.24). Catalysed by inositol-hexakisphosphate/diphosphoinositol-pentakisphosphate 1-kinase: 139117484, 139117485.
* 1-Diphosinositol pentakisphosphate => 1D-myo-Inositol 1,5-bis(diphosphate) 2,3,4,6-tetrakisphosphate. ATP + 1-Diphosinositol pentakisphosphate <=> ADP + 1D-myo-Inositol 1,5-bis(diphosphate) 2,3,4,6-tetrakisphosphate (R10548, EC 2.7.4.21). Catalysed by inositol-hexakisphosphate 5-kinase: 139140530.
* Phytic acid => 5-PP-InsP5. ATP + Phytic acid <=> ADP + 5-PP-InsP5 (R09087, EC 2.7.4.21). Catalysed by inositol-hexakisphosphate 5-kinase: 139140530.
* 5-PP-InsP5 => 1D-myo-Inositol 1,5-bis(diphosphate) 2,3,4,6-tetrakisphosphate. ATP + 5-PP-InsP5 <=> ADP + 1D-myo-Inositol 1,5-bis(diphosphate) 2,3,4,6-tetrakisphosphate (R08964, EC 2.7.4.24). Catalysed by inositol-hexakisphosphate/diphosphoinositol-pentakisphosphate 1-kinase: 139117484, 139117485.
* 1D-myo-Inositol 3,4,5,6-tetrakisphosphate <=> 1D-myo-Inositol 1,3,4,5,6-pentakisphosphate. ATP + 1D-myo-Inositol 3,4,5,6-tetrakisphosphate <=> ADP + 1D-myo-Inositol 1,3,4,5,6-pentakisphosphate (R03479, EC 2.7.1.134). Catalysed by inositol-1,3,4-trisphosphate 5/6-kinase / inositol-tetrakisphosphate 1-kinase: 139150015.
* D-Glucose 6-phosphate <=> 1D-myo-Inositol 3-phosphate (R07324, EC 5.5.1.4). Catalysed by myo-inositol-1-phosphate synthase: 139149843.
* 1D-chiro-Inositol <=> 1-Keto-D-chiro-inositol. 1D-chiro-Inositol + NAD+ <=> 1-Keto-D-chiro-inositol + NADH + H+ (R09951, EC 1.1.1.369). Catalysed by myo-inositol 2-dehydrogenase / D-chiro-inositol 1-dehydrogenase: 139137556, 139137557, 139137558.

Modules complete in this genome:
* Inositol phosphate metabolism, PI=> PIP2 => Ins(1,4,5)P3 => Ins(1,3,4,5)P4 (M00130)
* Inositol phosphate metabolism, Ins(1,3,4,5)P4 => Ins(1,3,4)P3 => myo-inositol (M00131)
* Inositol phosphate metabolism, Ins(1,3,4)P3 => phytate (M00132)
